A KEGG organism pathway
Organism: Lysinibacillus agricola (Prokaryotes > Bacteria > Bacilli > Lysinibacillus)
Derived from the reference map by orthology, which does not show that the pathway is active here.

[Reaction sequence 1]
(1) Pyruvate + Thiamin diphosphate => 2-(alpha-Hydroxyethyl)thiamine diphosphate. Pyruvate + Thiamin diphosphate <=> 2-(alpha-Hydroxyethyl)thiamine diphosphate + CO2 (R00014, EC 1.2.4.1). Catalysed by pyruvate dehydrogenase E1 component subunit alpha: pdhA (FJQ98_05200); pyruvate dehydrogenase E1 component subunit beta: FJQ98_05205.
(2) 2-(alpha-Hydroxyethyl)thiamine diphosphate + Enzyme N6-(lipoyl)lysine <=> [Dihydrolipoyllysine-residue acetyltransferase] S-acetyldihydrolipoyllysine + Thiamin diphosphate (R03270, EC 1.2.4.1). Catalysed by pyruvate dehydrogenase E1 component subunit alpha: pdhA; pyruvate dehydrogenase E1 component subunit beta: FJQ98_05205.
(3) [Dihydrolipoyllysine-residue acetyltransferase] S-acetyldihydrolipoyllysine <=> Acetyl-CoA + Enzyme N6-(dihydrolipoyl)lysine. Acetyl-CoA + Enzyme N6-(dihydrolipoyl)lysine <=> CoA + [Dihydrolipoyllysine-residue acetyltransferase] S-acetyldihydrolipoyllysine (R02569, EC 2.3.1.12). Catalysed by pyruvate dehydrogenase E2 component (dihydrolipoyllysine-residue acetyltransferase): FJQ98_05210, FJQ98_26135.
* Alternative to steps 1-3: Pyruvate => Acetyl-CoA. Pyruvate + CoA + NAD+ <=> Acetyl-CoA + CO2 + NADH + H+ (R00209, EC 1.2.1.104). Catalysed by pyruvate dehydrogenase E1 component subunit alpha: pdhA; pyruvate dehydrogenase E1 component subunit beta: FJQ98_05205; dihydrolipoyl dehydrogenase: lpdA (FJQ98_04800), lpdA (FJQ98_05215), lpdA (FJQ98_12510), lpdA (FJQ98_17960), lpdA (FJQ98_26130); pyruvate dehydrogenase E2 component (dihydrolipoyllysine-residue acetyltransferase): FJQ98_05210, FJQ98_26135. Alternatively: 2 Reduced ferredoxin + Acetyl-CoA + CO2 + 2 H+ <=> 2 Oxidized ferredoxin + Pyruvate + CoA (R01196, EC 1.2.7.11). Catalysed by 2-oxoglutarate/2-oxoacid ferredoxin oxidoreductase subunit alpha: FJQ98_06565; 2-oxoglutarate/2-oxoacid ferredoxin oxidoreductase subunit beta: FJQ98_06570.
(4) Enzyme N6-(dihydrolipoyl)lysine <=> Enzyme N6-(lipoyl)lysine. Enzyme N6-(dihydrolipoyl)lysine + NAD+ <=> Enzyme N6-(lipoyl)lysine + NADH + H+ (R07618, EC 1.8.1.4). Catalysed by dihydrolipoyl dehydrogenase: lpdA.

[Further reactions]
* Acetyl-CoA <=> Acetyl phosphate. Acetyl-CoA + Orthophosphate <=> CoA + Acetyl phosphate (R00230, EC 2.3.1.8). Catalysed by putative phosphotransacetylase: FJQ98_09120, FJQ98_09125.
* Oxaloacetate <=> (S)-Malate. (S)-Malate + NAD+ <=> Oxaloacetate + NADH + H+ (R00342, EC 1.1.1.37). Catalysed by malate dehydrogenase: mdh (FJQ98_09140), mdh (FJQ98_21585).
* Phosphoenolpyruvate => Pyruvate. ATP + Pyruvate <=> ADP + Phosphoenolpyruvate (R00200, EC 2.7.1.40). Catalysed by pyruvate kinase: pyk (FJQ98_21610).
* Acetyl phosphate => Acetate. Acetyl phosphate + H2O <=> Acetate + Orthophosphate (R00317, EC 3.6.1.7). Catalysed by acylphosphatase: FJQ98_12845.
* Acetate <=> Acetyl adenylate. ATP + Acetate <=> Diphosphate + Acetyl adenylate (R00316, EC 6.2.1.1). Catalysed by acetyl-CoA synthetase: FJQ98_21725, acsA (FJQ98_21895), FJQ98_25370.
* Acetyl adenylate <=> Acetyl-CoA. Acetyl adenylate + CoA <=> AMP + Acetyl-CoA (R00236, EC 6.2.1.1). Catalysed by acetyl-CoA synthetase: FJQ98_21725, acsA, FJQ98_25370.
* Acetyl-CoA => Acetoacetyl-CoA. 2 Acetyl-CoA <=> CoA + Acetoacetyl-CoA (R00238, EC 2.3.1.9). Catalysed by acetyl-CoA C-acetyltransferase: FJQ98_03430, FJQ98_07025.
* Acetyl-CoA => (S)-Malate. (S)-Malate + CoA <=> Acetyl-CoA + H2O + Glyoxylate (R00472, EC 2.3.3.9). Catalysed by malate synthase: aceB (FJQ98_00655).
* (S)-Malate <=> Pyruvate. (S)-Malate + NAD+ <=> Pyruvate + CO2 + NADH + H+ (R00214, EC 1.1.1.38). Catalysed by malate dehydrogenase (oxaloacetate-decarboxylating): FJQ98_09310.
* Pyruvate => Oxaloacetate. ATP + Pyruvate + HCO3- <=> ADP + Orthophosphate + Oxaloacetate (R00344, EC 6.4.1.1). Catalysed by pyruvate carboxylase: pyc (FJQ98_05345).
* Acetate <=> Acetyl-CoA. Succinyl-CoA + Acetate <=> Acetyl-CoA + Succinate (R10343, EC 2.8.3.18). Catalysed by succinyl-CoA:acetate CoA-transferase: FJQ98_02105, FJQ98_23855.
* Acetyl-CoA => Malonyl-CoA. ATP + Acetyl-CoA + HCO3- <=> ADP + Orthophosphate + Malonyl-CoA (R00742, EC 6.4.1.2). Catalysed by acetyl-CoA carboxylase, biotin carboxylase subunit: FJQ98_02655, accC (FJQ98_18110); acetyl-CoA carboxylase carboxyl transferase subunit alpha: FJQ98_13665, FJQ98_21620; acetyl-CoA carboxylase carboxyl transferase subunit beta: FJQ98_13660, FJQ98_21625; acetyl-CoA carboxylase biotin carboxyl carrier protein: FJQ98_02665, accB (FJQ98_18115).
* Acetyl-CoA => alpha-Isopropylmalate. alpha-Isopropylmalate + CoA <=> Acetyl-CoA + 3-Methyl-2-oxobutanoic acid + H2O (R01213, EC 2.3.3.13). Catalysed by 2-isopropylmalate synthase: FJQ98_17040, FJQ98_24370.
* (R)-Lactate => Pyruvate. (R)-Lactate + 2 Ferricytochrome c <=> Pyruvate + 2 Ferrocytochrome c + 2 H+ (R00197, EC 1.1.2.4). Catalysed by D-lactate dehydrogenase (cytochrome): FJQ98_17575, FJQ98_21415.
* Oxaloacetate <=> Phosphoenolpyruvate. ATP + Oxaloacetate <=> ADP + Phosphoenolpyruvate + CO2 (R00341, EC 4.1.1.49). Catalysed by phosphoenolpyruvate carboxykinase (ATP): pckA (FJQ98_22145).
* Phosphoenolpyruvate => Pyruvate. Nucleoside triphosphate + Pyruvate <=> NDP + Phosphoenolpyruvate (R02320, EC 2.7.1.40). Catalysed by pyruvate kinase: pyk.
* (S)-Malate <=> Fumarate. (S)-Malate <=> Fumarate + H2O (R01082, EC 4.2.1.2). Catalysed by fumarate hydratase, class I: FJQ98_22710; fumarate hydratase, class II: fumC (FJQ98_10785).
* (S)-Malate <=> Oxaloacetate. (S)-Malate + FAD <=> Oxaloacetate + FADH2 (R01257, EC 1.1.5.4). Catalysed by malate dehydrogenase (quinone): FJQ98_26200.
* (S)-Lactate => Acetate. (S)-Lactate + Oxygen <=> Acetate + CO2 + H2O (R00319, EC 1.13.12.4). Catalysed by lactate 2-monooxygenase: FJQ98_02770.
* Acetaldehyde <=> Acetyl-CoA. Acetaldehyde + CoA + NAD+ <=> Acetyl-CoA + NADH + H+ (R00228, EC 1.2.1.10). Catalysed by acetaldehyde dehydrogenase (acetylating): FJQ98_09110.
* Acetaldehyde <=> Acetate. Acetaldehyde + NAD+ + H2O <=> Acetate + NADH + H+ (R00710, EC 1.2.1.3). Catalysed by aldehyde dehydrogenase (NAD+): FJQ98_09655, FJQ98_04820.
* Acetaldehyde <=> Acetate. Acetaldehyde + NADP+ + H2O <=> Acetate + NADPH + H+ (R00711, EC 1.2.1.-). Catalysed by aldehyde dehydrogenase: FJQ98_25845, FJQ98_03220.
* Ethanol <=> Acetaldehyde. Ethanol + NAD+ <=> Acetaldehyde + NADH + H+ (R00754, EC 1.1.1.1). Catalysed by alcohol dehydrogenase: FJQ98_21830.
* (R)-S-Lactoylglutathione => (R)-Lactate. (R)-S-Lactoylglutathione + H2O <=> Glutathione + (R)-Lactate (R01736, EC 3.1.2.6). Catalysed by hydroxyacylglutathione hydrolase: FJQ98_01435, FJQ98_18760, FJQ98_26220.
* Methylglyoxal => Pyruvate. Methylglyoxal + NAD+ + H2O <=> Pyruvate + NADH + H+ (R00203, EC 1.2.1.22). Catalysed by lactaldehyde dehydrogenase / glycolaldehyde dehydrogenase: aldA (FJQ98_01010).
* Methylglyoxal <=> (S)-Lactaldehyde. (S)-Lactaldehyde + NADP+ <=> Methylglyoxal + NADPH + H+ (R02260, EC 1.1.1.283). Catalysed by methylglyoxal/glyoxal reductase: FJQ98_00485, FJQ98_24735.
* (S)-Lactaldehyde => (S)-Lactate. (S)-Lactaldehyde + NAD+ + H2O <=> (S)-Lactate + NADH + H+ (R01446, EC 1.2.1.22). Catalysed by lactaldehyde dehydrogenase / glycolaldehyde dehydrogenase: aldA.
* (R)-S-Lactoylglutathione <=> Methylglyoxal. (R)-S-Lactoylglutathione <=> Glutathione + Methylglyoxal (R02530, EC 4.4.1.5). Catalysed by lactoylglutathione lyase: FJQ98_11920, FJQ98_26015, FJQ98_26180.

[Compounds on the reference map, across all species]
Pyruvate; Acetyl-CoA; Acetate; Oxaloacetate; Succinate; Formate; Thiamin diphosphate; Phosphoenolpyruvate; Malonyl-CoA; Acetaldehyde; Fumarate; (S)-Malate; (S)-Lactate; Acetyl phosphate; (R)-Lactate; Acetoacetyl-CoA; (S)-Lactaldehyde; Ethanol; Methylglyoxal; (R)-Lactaldehyde; (R)-2-Hydroxybutane-1,2,4-tricarboxylate; (R)-2-Ethylmalate; alpha-Isopropylmalate; Acetylenedicarboxylate; (R)-S-Lactoylglutathione; 2-Hydroxyethylenedicarboxylate; 2-(alpha-Hydroxyethyl)thiamine diphosphate; Acetyl adenylate; 2-Propylmalate; Enzyme N6-(lipoyl)lysine; Enzyme N6-(dihydrolipoyl)lysine; [Dihydrolipoyllysine-residue acetyltransferase] S-acetyldihydrolipoyllysine

Name of this pathway: Pyruvate metabolism - Lysinibacillus agricola
KEGG pathway lagr00620
Class: Metabolism > Carbohydrate metabolism

[Modules complete in this genome]
* Pyruvate oxidation, pyruvate => acetyl-CoA (M00307)

[Related pathways]
* Glycolysis / Gluconeogenesis; Citrate cycle (TCA cycle); Fatty acid biosynthesis; Alanine, aspartate and glutamate metabolism; Glycine, serine and threonine metabolism; Valine, leucine and isoleucine biosynthesis; Lysine biosynthesis; Glyoxylate and dicarboxylate metabolism; Propanoate metabolism; Butanoate metabolism; Nicotinate and nicotinamide metabolism
